MapMan bin: External stimuli response > symbiont > lipid biosynthesis
Species: Eucalyptus grandis
Database: MapMan bin assignment (PLAZA 5.0)
Identifier: 26.10.3
Parent bin: External stimuli response > symbiont
Child terms with annotated genes: External stimuli response > symbiont > lipid biosynthesis > palmitoyl-ACP thioesterase (FatM) (1); External stimuli response > symbiont > lipid biosynthesis > glycerol-3-phosphate acyl transferase (RAM2) (1)

External stimuli response > symbiont > lipid biosynthesis > palmitoyl-ACP thioesterase (FatM) (1):
LOC104455666

External stimuli response > symbiont > lipid biosynthesis > glycerol-3-phosphate acyl transferase (RAM2) (1):
- LOC104433589 (glycerol-3-phosphate acyltransferase RAM2)
